# Pyruvate metabolism - Saccharolobus islandicus REY15A
KEGG pathway sir00620
Organism: Saccharolobus islandicus REY15A (Prokaryotes > Archaea > Thermoproteota > Saccharolobus)
Genes are placed on KEGG's reference pathway by orthology. The organism may not use every step.
Class: Metabolism > Carbohydrate metabolism

[CAM (Crassulacean acid metabolism), dark (module M00168, complete in this genome)]
1. Phosphoenolpyruvate + CO2 => Oxaloacetate. Orthophosphate + Oxaloacetate <=> H2O + Phosphoenolpyruvate + CO2 (R00345, EC 4.1.1.31). Catalysed by phosphoenolpyruvate carboxylase: SiRe_0068.
2. Oxaloacetate <=> (S)-Malate. (S)-Malate + NAD+ <=> Oxaloacetate + NADH + H+ (R00342, EC 1.1.1.37). Catalysed by malate dehydrogenase: SiRe_2622.

[Further reactions]
- Pyruvate <=> Acetyl-CoA. 2 Reduced ferredoxin + Acetyl-CoA + CO2 + 2 H+ <=> 2 Oxidized ferredoxin + Pyruvate + CoA (R01196, EC 1.2.7.1, 1.2.7.11). Catalysed by pyruvate ferredoxin oxidoreductase alpha subunit: SiRe_0339, SiRe_2380; pyruvate ferredoxin oxidoreductase beta subunit: SiRe_0338, SiRe_0363, SiRe_2379; pyruvate ferredoxin oxidoreductase delta subunit: SiRe_0340, SiRe_0365, SiRe_2381; pyruvate ferredoxin oxidoreductase gamma subunit: SiRe_0366, SiRe_2382; 2-oxoglutarate/2-oxoacid ferredoxin oxidoreductase subunit alpha: SiRe_2456; 2-oxoglutarate/2-oxoacid ferredoxin oxidoreductase subunit beta: SiRe_2457.
- Enzyme N6-(dihydrolipoyl)lysine <=> Enzyme N6-(lipoyl)lysine. Enzyme N6-(dihydrolipoyl)lysine + NAD+ <=> Enzyme N6-(lipoyl)lysine + NADH + H+ (R07618, EC 1.8.1.4). Catalysed by dihydrolipoyl dehydrogenase: SiRe_0979, SiRe_2640.
- Pyruvate <=> Phosphoenolpyruvate. ATP + Pyruvate + H2O <=> AMP + Phosphoenolpyruvate + Orthophosphate (R00199, EC 2.7.9.2). Catalysed by pyruvate, water dikinase: SiRe_1199.
- Phosphoenolpyruvate => Pyruvate. ATP + Pyruvate <=> ADP + Phosphoenolpyruvate (R00200, EC 2.7.1.40). Catalysed by pyruvate kinase: SiRe_1105.
- Acetyl phosphate => Acetate. Acetyl phosphate + H2O <=> Acetate + Orthophosphate (R00317, EC 3.6.1.7). Catalysed by acylphosphatase: SiRe_1196.
- Acetate <=> Acetyl-CoA. ATP + Acetate + CoA <=> ADP + Acetyl-CoA + Orthophosphate (R00229, EC 6.2.1.13). Catalysed by acetate---CoA ligase (ADP-forming): SiRe_0652.
- Acetate <=> Acetyl adenylate. ATP + Acetate <=> Diphosphate + Acetyl adenylate (R00316, EC 6.2.1.1). Catalysed by acetyl-CoA synthetase: SiRe_0033, SiRe_0686, SiRe_0711, SiRe_0724, SiRe_0739, SiRe_2338.
- Acetyl adenylate <=> Acetyl-CoA. Acetyl adenylate + CoA <=> AMP + Acetyl-CoA (R00236, EC 6.2.1.1). Catalysed by acetyl-CoA synthetase: SiRe_0033, SiRe_0686, SiRe_0711, SiRe_0724, SiRe_0739, SiRe_2338.
- Acetyl-CoA => Acetoacetyl-CoA. 2 Acetyl-CoA <=> CoA + Acetoacetyl-CoA (R00238, EC 2.3.1.9). Catalysed by acetyl-CoA C-acetyltransferase: SiRe_0173, SiRe_0713, SiRe_0714, SiRe_1461, SiRe_2328, SiRe_2502, SiRe_2580.
- Acetyl-CoA => (S)-Malate. (S)-Malate + CoA <=> Acetyl-CoA + H2O + Glyoxylate (R00472, EC 2.3.3.9). Catalysed by malate synthase: SiRe_0741.
- (S)-Malate <=> Pyruvate. (S)-Malate + NAD+ <=> Pyruvate + CO2 + NADH + H+ (R00214, EC 1.1.1.38). Catalysed by malate dehydrogenase (oxaloacetate-decarboxylating): SiRe_2332.
- Acetyl-CoA => alpha-Isopropylmalate. alpha-Isopropylmalate + CoA <=> Acetyl-CoA + 3-Methyl-2-oxobutanoic acid + H2O (R01213, EC 2.3.3.13). Catalysed by 2-isopropylmalate synthase: SiRe_0199, SiRe_1108, SiRe_1872.
- (R)-Lactate => Pyruvate. (R)-Lactate + 2 Ferricytochrome c <=> Pyruvate + 2 Ferrocytochrome c + 2 H+ (R00197, EC 1.1.2.4). Catalysed by D-lactate dehydrogenase (cytochrome): SiRe_2088.
- Phosphoenolpyruvate => Pyruvate. Nucleoside triphosphate + Pyruvate <=> NDP + Phosphoenolpyruvate (R02320, EC 2.7.1.40). Catalysed by pyruvate kinase: SiRe_1105.
- Oxaloacetate <=> Phosphoenolpyruvate. GTP + Oxaloacetate <=> GDP + Phosphoenolpyruvate + CO2 (R00431, EC 4.1.1.32). Catalysed by phosphoenolpyruvate carboxykinase (GTP): SiRe_0398.
- Oxaloacetate <=> Phosphoenolpyruvate. ITP + Oxaloacetate <=> IDP + Phosphoenolpyruvate + CO2 (R00726, EC 4.1.1.32). Catalysed by phosphoenolpyruvate carboxykinase (GTP): SiRe_0398.
- (S)-Malate <=> Fumarate. (S)-Malate <=> Fumarate + H2O (R01082, EC 4.2.1.2). Catalysed by fumarate hydratase, class II: SiRe_1020.
- Ethanol <=> Acetaldehyde. Ethanol + NAD+ <=> Acetaldehyde + NADH + H+ (R00754, EC 1.1.1.1). Catalysed by alcohol dehydrogenase, propanol-preferring: SiRe_0296, SiRe_0397.

[Compounds on the reference map, across all species]
Pyruvate; Acetyl-CoA; Acetate; Oxaloacetate; Succinate; Formate; Thiamin diphosphate; Phosphoenolpyruvate; Malonyl-CoA; Acetaldehyde; Fumarate; (S)-Malate; (S)-Lactate; Acetyl phosphate; (R)-Lactate; Acetoacetyl-CoA; (S)-Lactaldehyde; Ethanol; Methylglyoxal; (R)-Lactaldehyde; (R)-2-Hydroxybutane-1,2,4-tricarboxylate; (R)-2-Ethylmalate; alpha-Isopropylmalate; Acetylenedicarboxylate; (R)-S-Lactoylglutathione; 2-Hydroxyethylenedicarboxylate; 2-(alpha-Hydroxyethyl)thiamine diphosphate; Acetyl adenylate; 2-Propylmalate; Enzyme N6-(lipoyl)lysine; Enzyme N6-(dihydrolipoyl)lysine; [Dihydrolipoyllysine-residue acetyltransferase] S-acetyldihydrolipoyllysine

[Modules complete in this genome]
- CAM (Crassulacean acid metabolism), dark (M00168)
- Pyruvate oxidation, pyruvate => acetyl-CoA (M00307)

[Related pathways]
- Glycolysis / Gluconeogenesis; Citrate cycle (TCA cycle); Fatty acid biosynthesis; Alanine, aspartate and glutamate metabolism; Glycine, serine and threonine metabolism; Valine, leucine and isoleucine biosynthesis; Lysine biosynthesis; Glyoxylate and dicarboxylate metabolism; Propanoate metabolism; Butanoate metabolism; Nicotinate and nicotinamide metabolism
